Purine nucleoside salvage in Nocardia terpenica

Class: Purine metabolism. Proteins placed by automatic annotation (unreviewed entries).

Member: purine-nucleoside phosphorylase (EC 2.4.2.1). Genes: AWN90_16620 (A0A161WG39)
  a purine 2'-deoxy-D-ribonucleoside + phosphate = a purine nucleobase + 2-deoxy-alpha-D-ribose 1-phosphate [RHEA:36431]
